Protein lipoylation via exogenous pathway in Sulfobacillus thermosulfidooxidans DSM 9293

Class: Protein modification. Proteins placed by automatic annotation (unreviewed entries).

Other members. Genes: SAMN00768000_2780 (A0A1W1WJE0)
